Integrated stress response (ISR) signaling pathway - Terrisporobacter hibernicus
KEGG pathway tem04156
Organism: Terrisporobacter hibernicus (Prokaryotes > Bacteria > Clostridia > Terrisporobacter)
Derived from the reference map by orthology, which does not show that the pathway is active here.
Only part of this genome's gene assignments is listed here.
Class: Cellular Processes > Cell growth and death

Genes:
- dnaK (JW646_13125): molecular chaperone DnaK [K04043]
- groL (JW646_10280): chaperonin GroEL [K04077; EC 5.6.1.7]
- htpG (JW646_10420): molecular chaperone HtpG [K04079]
